Pathway: Vancomycin resistance - Variovorax boronicumulans
KEGG pathway vbo01502
Organism: Variovorax boronicumulans (Prokaryotes > Bacteria > Betaproteobacteria > Variovorax)
Projected from a reference pathway through KEGG orthologs, so not all of it need apply to this organism.
Class: Human Diseases > Drug resistance: antimicrobial

Genes
  CKY39_04620: D-alanine--D-alanine ligase [K01921; EC 6.3.2.4]
  alr (CKY39_01390): alanine racemase [K01775; EC 5.1.1.1]
  CKY39_04590: UDP-N-acetylmuramoylalanyl-D-glutamyl-2,6-diaminopimelate--D-alanyl-D-alanine ligase [K01929; EC 6.3.2.10]
  CKY39_04595: phospho-N-acetylmuramoyl-pentapeptide-transferase [K01000; EC 2.7.8.13]
  murG (CKY39_04610): undecaprenyldiphospho-muramoylpentapeptide beta-N-acetylglucosaminyltransferase [K02563; EC 2.4.1.227]
